map04900 - Drosophila persimilis
KEGG pathway dpe04900
Organism: Drosophila persimilis (Eukaryotes > Animals > Insects > Diptera)
Genes are placed on KEGG's reference pathway by orthology. The organism may not use every step.

## Genes
* 6603899: 3beta-hydroxy-Delta5-steroid dehydrogenase / steroid Delta-isomerase [K00070; EC 1.1.1.145, 5.3.3.1]
* Sptr (6598173): sepiapterin reductase [K00072; EC 1.1.1.153]
* 6598174: sepiapterin reductase [K00072; EC 1.1.1.153]
* Dhpr (6603003): dihydropteridine reductase [K00357; EC 1.5.1.34]
* ple (6601668): tyrosine 3-monooxygenase isoform X1 [K00501; EC 1.14.16.2]
* Pi3K92E (6598691): phosphatidylinositol 4,5-bisphosphate 3-kinase catalytic subunit delta isoform [K00922; EC 2.7.1.153]
* 113567346: lipase 3-like isoform X1 [K01052; EC 3.1.1.13]
* 113567371: lipase 3-like [K01052; EC 3.1.1.13]
* 6587801: lipase 3 [K01052; EC 3.1.1.13]
* 6589777: lipase 1 [K01052; EC 3.1.1.13]
* 6589778: lipase 1 [K01052; EC 3.1.1.13]
* 6590328: lipase 3 [K01052; EC 3.1.1.13]
* 6596622: lipase 3 isoform X1 [K01052; EC 3.1.1.13]
* 6596630: lipase 1 [K01052; EC 3.1.1.13]
* 6598688: lipase 3 [K01052; EC 3.1.1.13]
* 6598828: lipase 3 isoform X1 [K01052; EC 3.1.1.13]
* Pu (6600830): GTP cyclohydrolase 1 isoform X3 [K01495; EC 3.5.4.16]
* 6598065: aromatic-L-amino-acid decarboxylase isoform X1 [K01593; EC 4.1.1.28, 4.1.1.105]
* purple (6596555): 6-pyruvoyl tetrahydrobiopterin synthase [K01737; EC 4.2.3.12, 4.1.2.50]
* Pi3K21B (6593764): phosphatidylinositol 3-kinase regulatory subunit gamma [K02649]
* 6598854: putative glycogen synthase kinase-3 homolog [K03083; EC 2.7.11.26]
* sgg (6599967): protein kinase shaggy [K03083; EC 2.7.11.26]
* Hsc70-2 (113564954): heat shock 70 kDa protein cognate 2 [K03283]
* 6587278: heat shock protein 68 [K03283]
* 6588391: heat shock protein 68 [K03283]
* 6594205: heat shock 70 kDa protein cognate 4 [K03283]
* Hsc70-4 (6594496): heat shock 70 kDa protein cognate 4 [K03283]
* 6598714: major heat shock 70 kDa protein Ba [K03283]
* 6598715: major heat shock 70 kDa protein Ba [K03283]
* Hsc70-1 (6602278): heat shock 70 kDa protein cognate 1 [K03283]
* Hsp83 (6596212): heat shock protein 83 [K04079]
* Dop2R (6597322): dopamine D2-like receptor [K04145]
* TkR86C (6594059): tachykinin-like peptides receptor 86C [K04224]
* TkR99D (6594793): tachykinin-like peptides receptor 99D [K04224]
* Lgr1 (6594527): lutropin-choriogonadotropic hormone receptor isoform X2 [K04249]
* AkhR (6593526): gonadotropin-releasing hormone receptor isoform X1 [K04280]
* 6596153: gonadotropin-releasing hormone receptor [K04280]
* Dsor1 (6597716): dual specificity mitogen-activated protein kinase kinase dSOR1 isoform X1 [K04368; EC 2.7.12.2]
* rl (6603366): mitogen-activated protein kinase ERK-A isoform X1 [K04371; EC 2.7.11.24]
* crc (6596600): activating transcription factor of chaperone isoform X2 [K04374]
* hop (6599164): tyrosine-protein kinase hopscotch [K04447; EC 2.7.10.2]
* Jra (6592569): transcription factor AP-1 [K04448]
* Akt (6594177): RAC serine/threonine-protein kinase [K04456; EC 2.7.11.1]
* nej (6597874): CREB-binding protein isoform X1 [K04498; EC 2.3.1.48]
* Med (6588525): mothers against decapentaplegic homolog 4 [K04501]
* Galphao (6592254): G protein alpha o subunit isoform X1 [K04534]
* Gbeta13F (6603559): guanine nucleotide-binding protein subunit beta-1 isoform X1 [K04536]
* Gbeta5 (6598367): guanine nucleotide-binding protein subunit beta-5 [K04539]
* 6593468: guanine nucleotide-binding protein subunit gamma-e [K04547]
* Dh44-R1 (6590223): diuretic hormone receptor isoform X1 [K04578]
* Dh44-R2 (6600803): LOW QUALITY PROTEIN: diuretic hormone receptor [K04578]
* Galphai (6603026): G protein alpha i subunit [K04630]
* Galphas (6590492): guanine nucleotide-binding protein G(s) subunit alpha isoform X2 [K04632]
* 6602124: G protein alpha q subunit isoform X1 [K04634]
* Smr (6603228): LOW QUALITY PROTEIN: uncharacterized protein LOC6603228 [K04650]
* sax (6590839): activin receptor type-1 isoform X2 [K04675; EC 2.7.11.30]
* cac (6599410): voltage-dependent calcium channel type A subunit alpha-1 isoform X1 [K04849]
* Ca-alpha1D (6598125): voltage-dependent calcium channel type D subunit alpha-1 [K04851]
* Ca-alpha1T (6603116): voltage-dependent T-type calcium channel subunit alpha-1G [K04854]
* slo (6594809): calcium-activated potassium channel slowpoke isoform X1 [K04936]
* Trpgamma (6588881): transient receptor potential-gamma protein [K04967]
* trp (6595004): transient receptor potential protein [K04967]
* 6591473: insulin-like receptor [K05087; EC 2.7.10.1]
* 6598885: gamma-aminobutyric acid receptor alpha-like [K05175]
* 6603584: gamma-aminobutyric acid receptor alpha-like [K05175]
* Lcch3 (113566065): gamma-aminobutyric acid receptor subunit beta-like [K05181]
* Rdl (6602732): gamma-aminobutyric acid receptor subunit beta [K05181]
* GluRIA (6601663): glutamate receptor 1 isoform X1 [K05199]
* GluRIB (6602712): glutamate receptor 1 [K05199]
* Nmdar1 (6591341): glutamate [NMDA] receptor subunit 1 [K05208]
* Nmdar2 (6596746): glutamate receptor ionotropic, NMDA 2B isoform X1 [K05210]
* Ilp6 (6600159): probable insulin-like peptide 6 [K05459]
* Plc21C (6589568): 1-phosphatidylinositol 4,5-bisphosphate phosphodiesterase classes I and II [K05858; EC 3.1.4.11]
* norpA (6596923): 1-phosphatidylinositol 4,5-bisphosphate phosphodiesterase isoform X1 [K05858; EC 3.1.4.11]
* CrebB (6601755): cyclic AMP response element-binding protein B isoform X2 [K05870]
* 113566908: histone deacetylase Rpd3-like isoform X1 [K06067; EC 3.5.1.98]
* HDAC1 (6604592): histone deacetylase Rpd3 isoform X1 [K06067; EC 3.5.1.98]
* 6604642: histone deacetylase Rpd3 isoform X1 [K06067; EC 3.5.1.98]
* Hsl (6593171): hormone-sensitive lipase [K07188; EC 3.1.1.79]
* SREBP (6602329): sterol regulatory element-binding protein 1 [K07197]
* Tor (6602261): serine/threonine-protein kinase Tor isoform X2 [K07203; EC 2.7.11.1]
* betaTub97EF (6588313): tubulin beta chain isoform X1 [K07375]
* betaTub56D (6592709): tubulin beta-1 chain [K07375]
* betaTub85D (6594922): tubulin beta-2 chain [K07375]
* betaTub65B (6598432): probable tubulin beta chain CG32396 [K07375]
* betaTub60D (6601317): tubulin beta-3 chain [K07375]
* rut (6598394): Ca(2+)/calmodulin-responsive adenylate cyclase isoform X1 [K08041; EC 4.6.1.1]
* Adcy2 (6599071): adenylate cyclase type 2 [K08042; EC 4.6.1.1]
* Ac3 (6593540): adenylate cyclase type 3 isoform X1 [K08043; EC 4.6.1.1]
* Adcy8 (6602992): adenylate cyclase type 8 [K08048; EC 4.6.1.1]
* Ac13E (6600185): adenylate cyclase type 9 isoform X1 [K08049; EC 4.6.1.1]
* kar (6588386): monocarboxylate transporter 10 [K08187]
* Hr38 (6589497): probable nuclear hormone receptor HR38 [K08558]
* CrebA (6597062): cyclic AMP response element-binding protein A isoform X1 [K09048]
* 6594222: GATA-binding factor A isoform X1 [K09183]
* scro (6594399): homeobox protein Nkx-2.1 [K09342]
* 6597977: LIM/homeobox protein Lhx3 [K09374]
* Lim3 (6597979): LIM/homeobox protein Lhx3 isoform X1 [K09374]
* 6603470: G1/S-specific cyclin-D2 isoform X1 [K10151]
* Stat92E (6588035): signal transducer and transcription activator isoform X1 [K11224]
* 6598459: estradiol 17-beta-dehydrogenase 8 [K13370; EC 1.1.1.62, 1.1.1.239]
* Duox (6603391): dual oxidase isoform X1 [K13411; EC 1.6.3.1, 1.11.1.-]
* put (6588555): activin receptor type-2B [K13596; EC 2.7.11.30]
* ninaD (6595712): protein croquemort [K13885]
* MED1 (6595745): mediator of RNA polymerase II transcription subunit 1 isoform X1 [K15144]
* MED14 (6599557): mediator of RNA polymerase II transcription subunit 14 [K15156]
* chico (6589676): insulin receptor substrate 1 isoform X1 [K16172]
* 6600262: insulin-like growth factor-binding protein complex acid labile subunit [K17256]
* 6602776: insulin-like growth factor-binding protein complex acid labile subunit [K17256]
* grn (6587242): GATA-binding factor C [K17894]
* Actbeta (6602557): inhibin beta chain isoform X1 [K22687]
* Smox (6598361): mothers against decapentaplegic homolog 3 [K23605]
